Prephenate biosynthesis in Virgibacillus chiguensis

Class: Metabolic intermediate biosynthesis. Proteins placed by automatic annotation (unreviewed entries).

Sub-pathway: prephenate from chorismate
Step 1 of 1: chorismate mutase (EC 5.4.99.5). Genes: SAMN05421807_101124 (A0A1M5LG52)
  chorismate = prephenate [RHEA:13897]
